# Carbohydrate metabolism > mannose metabolism > phosphomannose isomerase (PMI)

Organism: Chenopodium quinoa
Source: MapMan bin assignment (PLAZA 5.0)

Genes assigned to this bin (2):
- LOC110720393 (mannose-6-phosphate isomerase 2-like)
- LOC110728215 (mannose-6-phosphate isomerase 2-like)

Identifier: 3.6.1
Parent bin: Carbohydrate metabolism > mannose metabolism
